One subsystem of 16bestgem Ectocarpus fasciculatus MALE, a genome-scale metabolic model of Ectocarpus fasciculatus: 3 reactions and 13 genes.

1. cytochrome-c oxidase
   dioxygen [cytosol] + 4 a reduced cytochrome c6 [cytosol] + 8 H+ [cytosol] => 4 H+ [extracellular] + 4 an oxidized cytochrome c6 [cytosol] + 2 H2O [cytosol]
   Genes: (E_fasciculatus_M_contig473_13660_1) or (E_fasciculatus_M_contig365_11559_1) or (E_fasciculatus_M_contig632_15868_1 and E_fasciculatus_M_contig179_5292_1) or (E_fasciculatus_M_contig473_13671_1 and E_fasciculatus_M_contig473_13660_1) or (E_fasciculatus_M_contig58_15086_1) or (E_fasciculatus_M_contig473_13658_1) or (E_fasciculatus_M_contig473_13671_1)

2. RXN1YI0-20
   2 an oxidized cytochrome c6 [cytosol] + a plastoquinol [cytosol] + 2 H+ [extracellular] => 4 H+ [cytosol] + 2 a reduced cytochrome c6 [cytosol] + a plastoquinone [cytosol]
   Genes: E_fasciculatus_M_contig128_2506_1

3. RXN1YI0-14
   succinate [extracellular] + a plastoquinone [cytosol] => fumarate [extracellular] + a plastoquinol [cytosol]
   Genes: (E_fasciculatus_M_contig21_7019_1) or (E_fasciculatus_M_contig73_16992_1) or (E_fasciculatus_M_contig162_4638_1) or (E_fasciculatus_M_contig73_16993_1) or (E_fasciculatus_M_contig98_19075_1)

Genes: E_fasciculatus_M_contig473_13660_1, E_fasciculatus_M_contig365_11559_1, E_fasciculatus_M_contig632_15868_1, E_fasciculatus_M_contig179_5292_1, E_fasciculatus_M_contig473_13671_1, E_fasciculatus_M_contig58_15086_1, E_fasciculatus_M_contig473_13658_1, E_fasciculatus_M_contig21_7019_1, E_fasciculatus_M_contig73_16992_1, E_fasciculatus_M_contig162_4638_1, E_fasciculatus_M_contig73_16993_1, E_fasciculatus_M_contig98_19075_1, E_fasciculatus_M_contig128_2506_1

Subsystem: succinate to chytochrome c oxidase via cytochrome c6